Pyridoxal phosphate biosynthesis in Gloeothece verrucosa PCC 7822

Genome GCF_000147335.1 (Cyanobacteriota); 5 of 8 orthologous groups present.

- PdxB, 4-phosphoerythronate dehydrogenase (COG1052; EC 1.1.1.290): CYAN7822_RS12070 (WP_013322554.1, 326 aa)
  4-phospho-D-erythronate + NAD(+) = (R)-3-hydroxy-2-oxo-4-phosphooxybutanoate + NADH + H(+)
- dxs, Deoxyxylulose-5-phosphate synthase (COG1154; EC 2.2.1.7): CYAN7822_RS04770 (WP_013321106.1, 635 aa)
  D-glyceraldehyde 3-phosphate + pyruvate + H(+) = 1-deoxy-D-xylulose 5-phosphate + CO2
- pdxA, 4-hydroxy-L-threonine phosphate dehydrogenase PdxA (COG1995; EC 1.1.1.262): CYAN7822_RS00935 (WP_013320356.1, 362 aa)
  4-(phosphooxy)-L-threonine + NAD(+) = 3-amino-2-oxopropyl phosphate + CO2 + NADH
- pdxJ, Pyridoxine 5'-phosphate synthase PdxJ (COG0854; EC 2.6.99.2): CYAN7822_RS24945 (WP_013325033.1, 240 aa)
  3-amino-2-oxopropyl phosphate + 1-deoxy-D-xylulose 5-phosphate = pyridoxine 5'-phosphate + phosphate + 2 H2O + H(+)
- pdxH, Pyridoxine/pyridoxamine 5'-phosphate oxidase (COG0259; EC 1.4.3.5): CYAN7822_RS21295 (WP_013324320.1, 214 aa)
  (1) pyridoxamine 5'-phosphate + O2 + H2O = pyridoxal 5'-phosphate + H2O2 + NH4(+). (2) pyridoxine 5'-phosphate + O2 = pyridoxal 5'-phosphate + H2O2
Not found in this genome: pdxK (COG2240), SNZ1 (COG0214), SNZ2 (COG0311)
